Organism: Prunella himalayana. Proteins placed by automatic annotation (unreviewed entries).

Member. Genes: Acot11 (PRUHIM_R09219, A0A7K5QLF3)
  butanoyl-CoA + H2O = butanoate + CoA + H(+) [RHEA:40111]
Other members. Genes: Tmem189 (PRUHIM_R08139, A0A7K5QZG3)

Pathway: fatty acid metabolism (lipid metabolism) in Prunella himalayana.
